L-glutamate degradation I

Organism: Zea mays Il14H
Source: MaizeGDB_E2P2_Il14H E2P2 pathway table (computationally predicted pathway/genome database)

Identifier: GLUTAMATE-DEG1-PWY
Synonyms: GDH shunt
Pathway class: L-glutamate Degradation
Evidence in the reference record: computational

Summary (from the reference record of this pathway):
Plants have evolved to capture available carbon and nitrogen and to maintain the balance of the two to meet different needs of cells for carbon and nitrogen compounds. The ammonia assimilation cycle, involving glutamine synthetase and glutamate synthase, and the glutamate dehydrogenase shunt (GDH shunt) play important roles in the maintenance of carbon and nitrogen balance. The former stores extra nitrogen in the form of glutamate, the latter returns carbons in the amino acid back to carbon metabolism. Under severe carbon shortage conditions, glutamate is converted to 2-oxoglutarate via the GDH shunt. 2-oxoglutarate then enters the TCA cycle and carbon metabolism. Plants lacking the capability of operating the GDH shunt, such as the glutamate dehydrogenase null mutants, have inhibited growth, especially under stress when carbon metabolism is in intense demand[PMID 8643469]. The GDH shunt is also thought to provide a means in maintaining the internal glutamate concentration which was shown remarkably constant in Arabidopsis leaves. The only enzyme involved in the GDH shunt, glutamate dehydrogenase, is NADH-dependent and is located in the mitochondria.

Steps:
1. L-glutamate + H2O + NAD+ => 2-oxoglutarate + ammonium + NADH + H+ (EC 1.4.1.2; GLUTAMATE-DEHYDROGENASE-RXN)
   enzyme: glutamate dehydrogenase, encoded by Zm00028ab061190

Genes (1): Zm00028ab061190
